# RNA processing > RNA surveillance > mRNA deadenylation-dependent decay > mRNA deadenylation > CCR4-NOT complex > deadenylase component CCR4

Organism: Citrus clementina
Source: MapMan bin assignment (PLAZA 5.0)

Genes assigned to this bin (1):
- LOC18039275 (carbon catabolite repressor protein 4 homolog 1)

Identifier: 16.4.2.1.2.1
Parent bin: RNA processing > RNA surveillance > mRNA deadenylation-dependent decay > mRNA deadenylation > CCR4-NOT complex
